Organism: Glycine max
Source: MapMan bin assignment (PLAZA 5.0)

Genes assigned to this bin (1):
- LOC100814056 (UDP-N-acetylglucosamine transporter ROCK1)

MapMan bin: Solute transport > carrier-mediated transport > DMT superfamily > NST-TPT group > nucleotide sugar transporter (ROCK)
Identifier: 24.2.1.1.9
Parent bin: Solute transport > carrier-mediated transport > DMT superfamily > NST-TPT group
